# Ferroptosis - Numida meleagris (helmeted guineafowl)
KEGG pathway nmel04216
Organism: Numida meleagris (helmeted guineafowl) (Eukaryotes > Animals > Birds > Galliformes)
Projected from a reference pathway through KEGG orthologs, so not all of it need apply to this organism.
Class: Cellular Processes > Cell growth and death

Interactions and regulation (reference wiring, genes placed by orthology)
- Key: -> activation, -| inhibition, => induced expression, =| repressed expression, --- binding, -+- dissociation, ..> indirect effect, -/- lost interaction, ... state change.
- Erastin -| SLC7A11/110394273 [SLC7A11]
- Sorafenib (USAN/INN) -| SLC7A11/110394273 [SLC7A11]
- L-Glutamate -| SLC7A11/110394273 [SLC7A11]
- Sulfasalazine (USP/INN) -| SLC7A11/110394273 [SLC7A11]
- RSL3 -| GPX4
- Fe3+ --- 110397476 [TF]
- 110397476 [TF] --- TFRC
- TFRC --- 110397476 [TF]
- PCBP2 --- Fe2+
- VDAC2/VDAC3 -> Hydroxyl radical/Hydrogen peroxide (indirect effect)
- CYBB -> Hydroxyl radical/Hydrogen peroxide (indirect effect)
- Fe3+ --- FTH1
- NCOA4 --- FTH1

Genes
- 110394273: cystine/glutamate transporter-like [K13869]
- SLC7A11 (110397641): cystine/glutamate transporter isoform X1 [K13869]
- GCLC (110395857): glutamate--cysteine ligase catalytic subunit isoform X1 [K11204; EC 6.3.2.2]
- GCLM (110402563): glutamate--cysteine ligase regulatory subunit [K11205]
- GSS (110408279): glutathione synthetase [K21456; EC 6.3.2.3]
- GPX4 (110389092): phospholipid hydroperoxide glutathione peroxidase, mitochondrial [K05361; EC 1.11.1.12]
- ACSL1 (110397286): long-chain-fatty-acid--CoA ligase 1 [K01897; EC 6.2.1.3]
- ACSL3 (110398218): long-chain-fatty-acid--CoA ligase 3 [K01897; EC 6.2.1.3]
- ACSL5 (110399954): long-chain-fatty-acid--CoA ligase 5 [K01897; EC 6.2.1.3]
- ACSL4 (110403013): long-chain-fatty-acid--CoA ligase 4 isoform X1 [K01897; EC 6.2.1.3]
- ACSL6 (110405316): long-chain-fatty-acid--CoA ligase 6 isoform X1 [K01897; EC 6.2.1.3]
- LPCAT3 (110398277): lysophospholipid acyltransferase 5 [K13515; EC 2.3.1.23, 2.3.1.-]
- SAT1 (110404480): diamine acetyltransferase 1 [K00657; EC 2.3.1.57]
- 110397476: ovotransferrin [K14736]
- TFRC (110397523): transferrin receptor protein 1 [K06503]
- STEAP3 (110400633): metalloreductase STEAP3 isoform X1 [K10142; EC 1.16.1.-]
- SLC39A8 (110398429): zinc transporter ZIP8 isoform X1 [K14714]
- 110391320: zinc transporter ZIP14-like [K14720]
- PCBP2 (110390869): poly(rC)-binding protein 2 [K13162]
- SLC40A1 (110399884): solute carrier family 40 member 1 [K14685]
- CP (110397628): ceruloplasmin [K13624; EC 1.16.3.1]
- FTH1 (110401443): ferritin heavy chain [K00522; EC 1.16.3.1]
- MAP1LC3A (110391610): microtubule-associated proteins 1A/1B light chain 3A [K10435]
- MAP1LC3C (110395880): microtubule-associated proteins 1A/1B light chain 3C [K10435]
- MAP1LC3B (110404396): microtubule-associated proteins 1A/1B light chain 3B [K10435]
- ATG5 (110395341): autophagy protein 5 [K08339]
- ATG7 (110404909): ubiquitin-like modifier-activating enzyme ATG7 isoform X1 [K08337]
- NCOA4 (110399756): nuclear receptor coactivator 4 isoform X1 [K09289]
- PRNP (110387172): major prion protein homolog [K05634]
- HMOX1 (110393409): heme oxygenase 1 [K00510; EC 1.14.14.18]
- VDAC2 (110399852): voltage-dependent anion-selective channel protein 2 isoform X1 [K15040]
- VDAC3 (110387188): voltage-dependent anion-selective channel protein 3 isoform X1 [K15041]
- CYBB (110404027): cytochrome b-245 heavy chain [K21421; EC 1.-.-.-]
